# PLCG1, GNAQ

Organism: Mus musculus

## Regulation
C-X-C chemokine receptor type 4 activates (+) [PIP2:PLCG1, GNAQ]
[PIP2:PLCG1, GNAQ] activates (+) IP3

## Subunits
1-phosphatidylinositol 4,5-bisphosphate phosphodiesterase gamma-1 (Plcg1, UniProt Q6P1G1), EC 3.1.4.11. Mediates the production of the second messenger molecules diacylglycerol (DAG) and inositol 1,4,5-trisphosphate (IP3). Plays an important role in the regulation of intracellular signaling cascades. Becomes activated in response to ligand-mediated activation of receptor-type tyrosine kinases, such as PDGFRA, PDGFRB, FGFR1, FGFR2, FGFR3 and FGFR4. Plays a role in actin reorganization and cell migration.
Guanine nucleotide-binding protein G(q) subunit alpha (Gnaq, UniProt Q6PFF5). Guanine nucleotide-binding proteins (G proteins) are involved as modulators or transducers in various transmembrane signaling systems. Regulates B-cell selection and survival and is required to prevent B-cell-dependent autoimmunity. Regulates chemotaxis of BM-derived neutrophils and dendritic cells (in vitro).